UMP biosynthesis via de novo pathway in Habropoda laboriosa

Class: Pyrimidine metabolism. Proteins placed by automatic annotation (unreviewed entries).

Sub-pathway: (S)-dihydroorotate from bicarbonate
Step 2 of 3: aspartate carbamoyltransferase (EC 2.1.3.2); carbamoyl-phosphate synthase (glutamine-hydrolyzing) (EC 6.3.5.5); dihydroorotase (EC 3.5.2.3); carbamoyl-phosphate synthase (ammonia) (EC 6.3.4.16); glutaminase (EC 3.5.1.2). Genes: WH47_08980 (A0A0L7R6S1)
  carbamoyl phosphate + L-aspartate = N-carbamoyl-L-aspartate + phosphate + H(+) [RHEA:20013]
  hydrogencarbonate + L-glutamine + 2 ATP + H2O = carbamoyl phosphate + L-glutamate + 2 ADP + phosphate + 2 H(+) [RHEA:18633]
  (S)-dihydroorotate + H2O = N-carbamoyl-L-aspartate + H(+) [RHEA:24296]
  hydrogencarbonate + NH4(+) + 2 ATP = carbamoyl phosphate + 2 ADP + phosphate + 2 H(+) [RHEA:18029]
  L-glutamine + H2O = L-glutamate + NH4(+) [RHEA:15889]

Sub-pathway: orotate from (S)-dihydroorotate (quinone route)
Step 1 of 1: dihydroorotate dehydrogenase (quinone) (EC 1.3.5.2). Genes: WH47_11313 (A0A0L7QKU1)
  (S)-dihydroorotate + a quinone = orotate + a quinol [RHEA:30187]

Not placed at a step:
Member: dihydropyrimidine dehydrogenase (NADP(+)) (EC 1.3.1.2). Genes: WH47_06770 (A0A0L7RIP2)
  5,6-dihydrouracil + NADP(+) = uracil + NADPH + H(+) [RHEA:18093]
